A KEGG organism pathway
Organism: Candidatus Tremblaya phenacola (Prokaryotes > Bacteria > Betaproteobacteria > Tremblayella)
Projected from a reference pathway through KEGG orthologs, so not all of it need apply to this organism.

Reactions
* Sedoheptulose 7-phosphate + D-Glyceraldehyde 3-phosphate <=> D-Erythrose 4-phosphate + D-Fructose 6-phosphate (R08575, EC 2.2.1.2). Catalysed by transaldolase: talB (TPPAVE_207).
* D-Ribose 5-phosphate <=> 5-Phospho-alpha-D-ribose 1-diphosphate. ATP + D-Ribose 5-phosphate <=> AMP + 5-Phospho-alpha-D-ribose 1-diphosphate (R01049, EC 2.7.6.1). Catalysed by ribose-phosphate pyrophosphokinase: prs (TPPAVE_199).

This pathway is Pentose phosphate pathway - Candidatus Tremblaya phenacola.
KEGG pathway tpj00030
Class: Metabolism > Carbohydrate metabolism

The pentose phosphate pathway is a process of glucose turnover that produces NADPH as reducing equivalents and pentoses as essential parts of nucleotides. There are two different phases in the pathway. One is irreversible oxidative phase in which glucose-6P is converted to ribulose-5P by oxidative decarboxylation, and NADPH is generated. The other is reversible non-oxidative phase in which phosphorylated sugars are interconverted to generate xylulose-5P, ribulose-5P, and ribose-5P. Phosphoribosyl pyrophosphate (PRPP) formed from ribose-5P is an activated compound used in the biosynthesis of histidine and purine/pyrimidine nucleotides. This pathway map also shows the Entner-Doudoroff pathway where 6-P-gluconate is dehydrated and then cleaved into pyruvate and glyceraldehyde-3P.

Modules complete in this genome
* PRPP biosynthesis, ribose-5P => PRPP (M00005)
